Organism: Lichenibacterium minor. Proteins placed by automatic annotation (unreviewed entries).

Sub-pathway: 7,8-dihydrofolate from 2-amino-4-hydroxy-6-hydroxymethyl-7,8-dihydropteridine diphosphate and 4-aminobenzoate
Step 2 of 2: tetrahydrofolate synthase (EC 6.3.2.17). Genes: D3273_24785 (A0A4Q2TZS8)
  (6S)-5,6,7,8-tetrahydrofolyl-(gamma-L-Glu)(n) + L-glutamate + ATP = (6S)-5,6,7,8-tetrahydrofolyl-(gamma-L-Glu)(n+1) + ADP + phosphate + H(+) [RHEA:10580]

Sub-pathway: 5,6,7,8-tetrahydrofolate from 7,8-dihydrofolate
Step 1 of 1: dihydrofolate reductase (EC 1.5.1.3). Genes: D3273_16210 (A0A4Q2U342)
  (6S)-5,6,7,8-tetrahydrofolate + NADP(+) = 7,8-dihydrofolate + NADPH + H(+) [RHEA:15009]

Not placed at a step:
Other members. Genes: folK (D3273_06600, A0A4Q2U7S1)

Pathway: tetrahydrofolate biosynthesis (cofactor biosynthesis) in Lichenibacterium minor.
